L-ascorbate biosynthesis in Nocardia neocaledoniensis

Class: Cofactor biosynthesis. Proteins placed by automatic annotation (unreviewed entries).

Other members. Genes: DFR69_102182 (A0A317NVY6)
